Pathway: C5-Branched dibasic acid metabolism - Yimella sp. cx-51
KEGG pathway yim00660
Organism: Yimella sp. cx-51 (Prokaryotes > Bacteria > Actinomycetota > Yimella)
The steps and any description are KEGG's general ones. This genome's genes are matched to them by orthology.
Class: Metabolism > Carbohydrate metabolism

Isoleucine biosynthesis, pyruvate => 2-oxobutanoate (module M00535, partly present):
Step 1: Pyruvate => (R)-2-Methylmalate. Reaction R07399. No gene is listed for this step.
Step 2: (R)-2-Methylmalate <=> 2-Methylmaleate. (R)-2-Methylmalate <=> 2-Methylmaleate + H2O (R03896, EC 4.2.1.35). Catalysed by 3-isopropylmalate/(R)-2-methylmalate dehydratase large subunit: leuC (J5M86_04805); 3-isopropylmalate/(R)-2-methylmalate dehydratase small subunit: leuD (J5M86_04810).
Step 3: 2-Methylmaleate <=> D-erythro-3-Methylmalate. 2-Methylmaleate + H2O <=> D-erythro-3-Methylmalate (R03898, EC 4.2.1.35). Catalysed by 3-isopropylmalate/(R)-2-methylmalate dehydratase large subunit: leuC; 3-isopropylmalate/(R)-2-methylmalate dehydratase small subunit: leuD.
Step 4: D-erythro-3-Methylmalate <=> 2-Oxobutanoate. 2-Oxobutanoate + CO2 + NADH + H+ <=> D-erythro-3-Methylmalate + NAD+ (R00994, EC 1.1.1.85). Catalysed by 3-isopropylmalate dehydrogenase: J5M86_10165.

Further reactions:
Pyruvate => (S)-2-Acetolactate. (S)-2-Acetolactate + CO2 <=> 2 Pyruvate (R00226, EC 2.2.1.6). Catalysed by acetolactate synthase I/II/III large subunit: J5M86_10180; acetolactate synthase I/III small subunit: ilvN (J5M86_10175).
Itaconate <=> Itaconyl-CoA. ATP + Itaconate + CoA <=> ADP + Orthophosphate + Itaconyl-CoA (R02404, EC 6.2.1.5). Catalysed by succinyl-CoA synthetase alpha subunit: sucD (J5M86_03640); succinyl-CoA synthetase beta subunit: sucC (J5M86_03635).
